A KEGG organism pathway
Organism: Sodalis praecaptivus (Prokaryotes > Bacteria > Enterobacteria > Sodalis)
Genes are placed on KEGG's reference pathway by orthology. The organism may not use every step.

## Reaction sequence 1
1. Chorismate <=> Isochorismate (R01717, EC 5.4.4.2). Catalysed by menaquinone-specific isochorismate synthase: menF (Sant_1356).
2. Isochorismate => 2-Succinyl-5-enolpyruvyl-6-hydroxy-3-cyclohexene-1-carboxylate. Isochorismate + 2-Oxoglutarate <=> 2-Succinyl-5-enolpyruvyl-6-hydroxy-3-cyclohexene-1-carboxylate + CO2 (R08165, EC 2.2.1.9). Catalysed by 2-succinyl-5-enolpyruvyl-6-hydroxy-3-cyclohexene-1-carboxylate synthase: menH (Sant_1357).
3. 2-Succinyl-5-enolpyruvyl-6-hydroxy-3-cyclohexene-1-carboxylate => (1R,6R)-6-Hydroxy-2-succinylcyclohexa-2,4-diene-1-carboxylate. 2-Succinyl-5-enolpyruvyl-6-hydroxy-3-cyclohexene-1-carboxylate <=> (1R,6R)-6-Hydroxy-2-succinylcyclohexa-2,4-diene-1-carboxylate + Pyruvate (R08166, EC 4.2.99.20). Catalysed by 2-succinyl-6-hydroxy-2,4-cyclohexadiene-1-carboxylate synthase: menD (Sant_1358).
4. (1R,6R)-6-Hydroxy-2-succinylcyclohexa-2,4-diene-1-carboxylate => 2-Succinylbenzoate. 2-Succinylbenzoate + H2O <=> (1R,6R)-6-Hydroxy-2-succinylcyclohexa-2,4-diene-1-carboxylate (R04031, EC 4.2.1.113). Catalysed by o-succinylbenzoate synthase: menC (Sant_1360).
5. 2-Succinylbenzoate => 2-Succinylbenzoyl-CoA. ATP + 2-Succinylbenzoate + CoA <=> AMP + Diphosphate + 2-Succinylbenzoyl-CoA (R04030, EC 6.2.1.26). Catalysed by o-succinylbenzoate---CoA ligase: menE (Sant_1361).
6. 2-Succinylbenzoyl-CoA <=> 1,4-Dihydroxy-2-naphthoyl-CoA. 2-Succinylbenzoyl-CoA <=> 1,4-Dihydroxy-2-naphthoyl-CoA + H2O (R07263, EC 4.1.3.36). Catalysed by naphthoate synthase: menB (Sant_1359).
7. 1,4-Dihydroxy-2-naphthoyl-CoA => 1,4-Dihydroxy-2-naphthoate. 1,4-Dihydroxy-2-naphthoyl-CoA + H2O <=> 1,4-Dihydroxy-2-naphthoate + CoA (R07262, EC 3.1.2.28). Catalysed by 1,4-dihydroxy-2-naphthoyl-CoA hydrolase: Sant_2059.
8. 1,4-Dihydroxy-2-naphthoate + all-trans-Polyprenyl diphosphate => Demethylmenaquinol. all-trans-Polyprenyl diphosphate + 1,4-Dihydroxy-2-naphthoate <=> Demethylmenaquinol + Diphosphate + CO2 (R10757, EC 2.5.1.74). Catalysed by 1,4-dihydroxy-2-naphthoate polyprenyltransferase: Sant_3971.
9. Demethylmenaquinol => Menaquinol. Demethylmenaquinol + S-Adenosyl-L-methionine <=> Menaquinol + S-Adenosyl-L-homocysteine (R09736, EC 2.1.1.163). Catalysed by demethylmenaquinone methyltransferase / 2-methoxy-6-polyprenyl-1,4-benzoquinol methylase: ubiE (Sant_0249).

## Reaction sequence 2
1. Chorismate <=> 4-Hydroxybenzoate. 4-Hydroxybenzoate + Pyruvate <=> Chorismate (R01302, EC 4.1.3.40). Catalysed by chorismate lyase: ubiC (Sant_3879).
2. 4-Hydroxybenzoate + all-trans-Polyprenyl diphosphate => 4-Hydroxy-3-polyprenylbenzoate. all-trans-Polyprenyl diphosphate + 4-Hydroxybenzoate <=> 4-Hydroxy-3-polyprenylbenzoate + Diphosphate (R05000, EC 2.5.1.39). Catalysed by 4-hydroxybenzoate polyprenyltransferase: ubiA (Sant_3878).
3. 4-Hydroxy-3-polyprenylbenzoate => 2-Polyprenylphenol. 2-Polyprenylphenol + CO2 <=> 4-Hydroxy-3-polyprenylbenzoate (R04985, EC 4.1.1.98). Catalysed by 4-hydroxy-3-polyprenylbenzoate decarboxylase: ubiD (Sant_0256); flavin prenyltransferase: ubiX2 (Sant_3529), ubiX1 (Sant_1324).
4. 2-Polyprenylphenol => 2-Polyprenyl-6-hydroxyphenol. 2-Polyprenylphenol + NADPH + H+ + Oxygen <=> 2-Polyprenyl-6-hydroxyphenol + NADP+ + H2O (R08768, EC 1.14.13.240). Catalysed by 2-polyprenylphenol 6-hydroxylase: visC (Sant_0778).
5. 2-Polyprenyl-6-hydroxyphenol => 2-Polyprenyl-6-methoxyphenol. 2-Polyprenyl-6-hydroxyphenol + S-Adenosyl-L-methionine <=> 2-Polyprenyl-6-methoxyphenol + S-Adenosyl-L-homocysteine (R08769, EC 2.1.1.222). Catalysed by 2-polyprenyl-6-hydroxyphenyl methylase / 3-demethylubiquinone-9 3-methyltransferase: ubiG (Sant_1368).
6. 2-Polyprenyl-6-methoxyphenol => 2-Methoxy-6-all-trans-polyprenyl-1,4-benzoquinol. 2-Polyprenyl-6-methoxyphenol + Oxygen <=> 2-Methoxy-6-all-trans-polyprenyl-1,4-benzoquinol + H2O (R12658, EC 1.14.13.-). Catalysed by 2-octaprenyl-6-methoxyphenol hydroxylase: ubiH (Sant_0777).
7. 2-Methoxy-6-all-trans-polyprenyl-1,4-benzoquinol => 5-Methoxy-2-methyl-3-(all-trans-polyprenyl)benzene-1,4-diol. S-Adenosyl-L-methionine + 2-Methoxy-6-all-trans-polyprenyl-1,4-benzoquinol <=> S-Adenosyl-L-homocysteine + 5-Methoxy-2-methyl-3-(all-trans-polyprenyl)benzene-1,4-diol (R09737, EC 2.1.1.201). Catalysed by demethylmenaquinone methyltransferase / 2-methoxy-6-polyprenyl-1,4-benzoquinol methylase: ubiE.
8. 5-Methoxy-2-methyl-3-(all-trans-polyprenyl)benzene-1,4-diol => 3-Demethylubiquinol. 5-Methoxy-2-methyl-3-(all-trans-polyprenyl)benzene-1,4-diol + Reduced acceptor + Oxygen <=> 3-Demethylubiquinol + Acceptor + H2O (R12067, EC 1.14.99.60). Catalysed by 3-demethoxyubiquinol 3-hydroxylase: ubiF (Sant_2807).
9. 3-Demethylubiquinol => Ubiquinol. S-Adenosyl-L-methionine + 3-Demethylubiquinol <=> S-Adenosyl-L-homocysteine + Ubiquinol (R12657, EC 2.1.1.64). Catalysed by 2-polyprenyl-6-hydroxyphenyl methylase / 3-demethylubiquinone-9 3-methyltransferase: ubiG.

## Further reactions
  Phylloquinone => Phylloquinol. Phylloquinone + NADH + H+ <=> Phylloquinol + NAD+ (R03816, EC 1.6.5.2). Catalysed by NAD(P)H dehydrogenase (quinone): Sant_2571; NAD(P)H dehydrogenase (quinone): Sant_0559.
  Links 2-Polyprenyl-3-methyl-6-methoxy-1,4-benzoquinone and 2-Polyprenyl-3-methyl-5-hydroxy-6-methoxy-1,4-benzoquinone. 2-Polyprenyl-3-methyl-6-methoxy-1,4-benzoquinone + Reduced acceptor + Oxygen <=> 2-Polyprenyl-3-methyl-5-hydroxy-6-methoxy-1,4-benzoquinone + Acceptor + H2O (R08775, EC 1.14.13.-). Catalysed by 3-demethoxyubiquinol 3-hydroxylase: ubiF.
  Menaquinone => Menaquinol. Menaquinone + H+ + NADH <=> Menaquinol + NAD+ (R02964, EC 1.6.5.2). Catalysed by NAD(P)H dehydrogenase (quinone): Sant_2571; NAD(P)H dehydrogenase (quinone): Sant_0559.
  2-Polyprenyl-6-methoxyphenol + Oxygen <=> 2-Polyprenyl-6-methoxy-1,4-benzoquinone + H2O (R08773, EC 1.14.13.-). Catalysed by 2-octaprenyl-6-methoxyphenol hydroxylase: ubiH.
  2-Polyprenyl-6-methoxy-1,4-benzoquinone + S-Adenosyl-L-methionine <=> 2-Polyprenyl-3-methyl-6-methoxy-1,4-benzoquinone + S-Adenosyl-L-homocysteine (R08774). Catalysed by demethylmenaquinone methyltransferase / 2-methoxy-6-polyprenyl-1,4-benzoquinol methylase: ubiE.

Name of this pathway: Ubiquinone and other terpenoid-quinone biosynthesis - Sodalis praecaptivus
KEGG pathway sod00130
Class: Metabolism > Metabolism of cofactors and vitamins

## Modules complete in this genome
  Menaquinone biosynthesis, chorismate (+ polyprenyl-PP) => menaquinol (M00116)
  Ubiquinone biosynthesis, prokaryotes, chorismate (+ polyprenyl-PP) => ubiquinol (M00117)
  Ubiquinone biosynthesis, O2-independent, prokaryotes, chorismate (+ polyprenyl-PP) => ubiquinol (M00989)
